DUMP biosynthesis in Jannaschia pohangensis

Class: Pyrimidine metabolism. Proteins placed by automatic annotation (unreviewed entries).

Sub-pathway: dUMP from dCTP (dUTP route)
Step 2 of 2: dUTP diphosphatase (EC 3.6.1.23). Genes: dut (SAMN04488095_2630, A0A1I3QRU4)
  dUTP + H2O = dUMP + diphosphate + H(+) [RHEA:10248]
